Neuroactive ligand signaling - Chionomys nivalis (European snow vole)
KEGG pathway cnl04082
Organism: Chionomys nivalis (European snow vole) (Eukaryotes > Animals > Mammals > Rodents)
Projected from a reference pathway through KEGG orthologs, so not all of it need apply to this organism.
Only part of this genome's gene assignments is listed here.
Class: Environmental Information Processing > Signaling molecules and interaction

Interactions and regulation (reference wiring, genes placed by orthology):
  Key: -> activation, -| inhibition, => induced expression, =| repressed expression, --- binding, -+- dissociation, ..> indirect effect, -/- lost interaction, ... state change.
  L-Glutamate is linked to Grm5, Grm2 group (Grm2, Grm3, Grm4, Grm6, Grm7, Grm8), Grin3b group (Grin3b, Grin1, Grin2a, Grin2c, Grin2d), Gria1 group (Gria1, Gria2, Gria3, Gria4), Grik1 group (Grik1, Grik2, Grik3, Grik4, Grik5) and Slc1a2 group (Slc1a2, Slc1a3, Slc1a6, Slc1a7) (relation type not given)
  Grm5 -> 130879335 [GNAQ]; 130881613 [GNAS]
  130879335 [GNAQ] -> Plcb3 group (Plcb3, Plcb4, Plcb1, Plcb2)
  Plcb3 group is linked to Prkca/Prkcb/Prkcg via Diacylglycerol
  130881613 [GNAS] -> Adcy1 group (Adcy1, Adcy2, Adcy3, Adcy5, Adcy6, Adcy7, Adcy8, Adcy9, Adcy4)
  Adcy1 group is linked to Prkaca/Prkacb via 3',5'-Cyclic AMP
  Grm2 group -> Gnb5 group (Gnb5, Gnai1, Gnai2, Gnai3, Gnb1, Gng3, Gng4, Gng10, Gngt1, Gngt2, Gng14, Gng12, Gnb4, 130864579 [GNG5], 130876612 [GNG7], 130867342 [GNG10], 130888213 [GNG11])
  Gnb5 group -| Adcy2 group (Adcy1, Adcy2, Adcy3, Adcy5, Adcy6, Adcy7, Adcy8, Adcy9, Adcy4, Gabrr3, Gabrr1, 130887865 [GABRR])
  Calcium cation/Sodium cation is linked to Grin3b group (relation type not given)
  Sodium cation is linked to Gria1 group (relation type not given)
  L-Adrenaline/L-Noradrenaline is linked to Adra1d/Adra1b/Adra1a, Adrb1/Adrb2, Adra2a/Adra2b/Adra2c and Slc6a2 (relation type not given)
  Adra1d/Adra1b/Adra1a -> 130879335 [GNAQ]
  Adra2a/Adra2b/Adra2c -> Gnb5 group
  Gnb5 group -| Adcy1 group
  Adrb1/Adrb2 -> 130881613 [GNAS]
  L-Adrenaline/L-Noradrenaline is linked to Slc18a1/Slc18a2 (relation type not given)
  Sodium cation/Calcium cation is linked to Grik1 group (relation type not given)
  L-Glutamate is linked to Slc17a6/Slc17a8/Slc17a7 (relation type not given)
  Histamine is linked to Hrh1, Hrh2 and Hrh3 (relation type not given)
  Hrh3 -> Gnb5 group
  Hrh2 -> 130881613 [GNAS]
  Hrh1 -> 130879335 [GNAQ]
  Histamine is linked to Slc18a1/Slc18a2 (relation type not given)
  4-Aminobutanoate is linked to Gabbr2/Gabbr1, Gabrr3 group (Gabrr3, Gabrr1, Gabra5, Gabra3, Gabra2, Gabra4, Gabra6, Gabra1, Gabrb3, Gabrb1, Gabrb2, Gabrd, Gabrg3, Gabrg1, Gabrg2, Gabrp, Gabrq, 130887865 [GABRR]) and Slc6a11/Slc6a12/Slc6a13 (relation type not given)
  Gabbr2/Gabbr1 -> Gnb5 group
  Glycine is linked to Glra1/Glra3 and Slc6a5/Slc6a9 (relation type not given)
  Cl- is linked to Glra1/Glra3 (relation type not given)
  4-Aminobutanoate is linked to Slc32a1 (relation type not given)
  ATP/ADP/UTP is linked to P2ry1/P2ry2/P2ry4 (relation type not given)
  P2ry1/P2ry2/P2ry4 -> 130879335 [GNAQ]
  Acetylcholine is linked to Chrm1/Chrm3/Chrm5, Chrm2 and Chrna3 group (Chrna3, Chrna4, Chrna7, Chrnb2, Chrnb4, Chrna6) (relation type not given)
  Chrm2 -> Gnb5 group
  Chrm1/Chrm3/Chrm5 -> 130879335 [GNAQ]
  Glycine is linked to Slc32a1 (relation type not given)
  ADP/UDP-glucose is linked to P2ry13/P2ry12 (relation type not given)
  P2ry13/P2ry12 -> Gnb5 group
  ATP is linked to P2rx2 group (P2rx2, P2rx3, P2rx4, P2rx5, P2rx6) (relation type not given)
  ATP is linked to Adora1 (relation type not given)
  Adora1 -> 130881613 [GNAS]
  Adenosine is linked to Adora2a/Adora2b (relation type not given)
  Adora2a/Adora2b -> Gnb5 group
  Sodium cation/Calcium cation is linked to P2rx2 group (relation type not given)
  Ache is linked to Chat via Choline
  Chat is linked to Slc18a3 via Acetylcholine
  Sodium cation/Calcium cation is linked to Chrna3 group (relation type not given)
  Pomc -> Mc3r/Mc4r
  Mc3r/Mc4r -> 130881613 [GNAS]
  Dopamine is linked to Drd1, Drd5, Drd2/Drd3/Drd4 and Slc6a3 (relation type not given)
  Drd1 -> 130879335 [GNAQ]
  Drd2/Drd3/Drd4 -> Gnb5 group
  Gnb5 group -| Adcy5
  Drd5 -> Gnal/130881613 [GNAS]
  Gnal/130881613 [GNAS] -> Adcy5
  Adcy5 is linked to Prkaca/Prkacb via 3',5'-Cyclic AMP
  Dopamine is linked to Slc18a1/Slc18a2 (relation type not given)
  Agrp -| Mc3r/Mc4r
  Pomc -> Oprd1/Oprk1/Oprm1
  Oprd1/Oprk1/Oprm1 -> Gnb5 group
  Pdyn -> Oprd1/Oprk1/Oprm1
  Tac1 -> Tacr1
  Tacr1 -> 130879335 [GNAQ]
  Serotonin is linked to Htr2c/Htr2b/Htr2a, Htr6/Htr7, Htr1f group (Htr1f, Htr1b, Htr1d, Htr1a, Htr5a, 130874987 [HTR5]), Htr3a/Htr3b and Slc6a4 (relation type not given)
  Htr1f group -> Gnb5 group
  Htr6/Htr7 -> 130881613 [GNAS]
  Htr2c/Htr2b/Htr2a -> 130879335 [GNAQ]
  Sodium cation is linked to Htr3a/Htr3b (relation type not given)
  Serotonin is linked to Slc18a1/Slc18a2 (relation type not given)

Genes:
  Chat (130874929): choline O-acetyltransferase [K00623; EC 2.3.1.6]
  Ache (130870842): acetylcholinesterase [K01049; EC 3.1.1.7]
  Prkca (130876971): classical protein kinase C alpha type [K02677; EC 2.7.11.13]
  Chrm1 (130880683): muscarinic acetylcholine receptor M1 [K04129]
  Chrm2 (130881852): muscarinic acetylcholine receptor M2 [K04130]
  Chrm3 (130886199): muscarinic acetylcholine receptor M3 [K04131]
  Chrm5 (130881120): muscarinic acetylcholine receptor M5 [K04133]
  Adra1a (130884865): adrenergic receptor alpha-1A [K04135]
  Adra1b (130877606): adrenergic receptor alpha-1B [K04136]
  Adra1d (130882033): adrenergic receptor alpha-1D [K04137]
  Adra2a (130880772): adrenergic receptor alpha-2A [K04138]
  Adra2b (130881602): adrenergic receptor alpha-2B [K04139]
  Adra2c (130875984): adrenergic receptor alpha-2C [K04140]
  Adrb1 (130879022): adrenergic receptor beta-1 [K04141]
  Adrb2 (130886754): adrenergic receptor beta-2 [K04142]
  Drd1 (130885893): dopamine receptor D1 [K04144]
  Drd2 (130873085): dopamine receptor D2 [K04145]
  Drd3 (130871866): dopamine receptor D3 [K04146]
  Drd4 (130880207): dopamine receptor D4 [K04147]
  Hrh1 (130877841): histamine receptor H1 [K04149]
  Hrh2 (130886021): histamine receptor H2 [K04150]
  Hrh3 (130882063): histamine receptor H3 [K04151]
  Htr1f (130871532): 5-hydroxytryptamine receptor 1 [K04153]
  Htr1b (130873923): 5-hydroxytryptamine receptor 1 [K04153]
  Htr1d (130884015): 5-hydroxytryptamine receptor 1 [K04153]
  Htr1a (130887338): 5-hydroxytryptamine receptor 1 [K04153]
  Htr2c (130867499): 5-hydroxytryptamine receptor 2 [K04157]
  Htr2b (130869978): 5-hydroxytryptamine receptor 2 [K04157]
  Htr2a (130885363): 5-hydroxytryptamine receptor 2 [K04157]
  130874987: 5-hydroxytryptamine receptor 5 [K04161]
  Htr5a (130878942): 5-hydroxytryptamine receptor 5 [K04161]
  Htr6 (130883738): 5-hydroxytryptamine receptor 6 [K04162]
  Htr7 (130879716): 5-hydroxytryptamine receptor 7 [K04163]
  Mc3r (130881887): melanocortin 3 receptor [K04201]
  Mc4r (130886845): melanocortin 4 receptor [K04202]
  Oprd1 (130883594): delta-type opioid receptor [K04213]
  Oprk1 (130888174): kappa-type opioid receptor [K04214]
  Oprm1 (130869453): mu-type opioid receptor [K04215]
  Tacr1 (130877802): tachykinin receptor 1 [K04222]
  Adora1 (130874312): adenosine receptor A1 [K04265]
  Adora2a (130861956): adenosine receptor A2a [K04266]
  Adora2b (130878112): adenosine receptor A2b [K04267]
  P2ry2 (130879645): P2Y purinoceptor 2 [K04269]
  P2ry1 (130866027): P2Y purinoceptor 1 [K04270]
  P2ry4 (130868302): P2Y purinoceptor 4 [K04271]
  P2ry12 (130865804): P2Y purinoceptor 12 [K04298]
  Prkaca (130863702): protein kinase A [K04345; EC 2.7.11.11]
  Prkacb (130889394): protein kinase A [K04345; EC 2.7.11.11]
  Gng14 (130863935): guanine nucleotide-binding protein G(I)/G(S)/G(O) subunit gamma-12 [K04347]
  Gng12 (130885117): guanine nucleotide-binding protein G(I)/G(S)/G(O) subunit gamma-12 [K04347]
  Gnb1 (130883524): guanine nucleotide-binding protein G(I)/G(S)/G(T) subunit beta-1 [K04536]
  Gnb4 (130865890): guanine nucleotide-binding protein subunit beta-4 [K04538]
  Gnb5 (130873764): guanine nucleotide-binding protein subunit beta-5 [K04539]
  Gng3 (130879631): guanine nucleotide-binding protein G(I)/G(S)/G(O) subunit gamma-3 [K04540]
  Gng4 (130885746): guanine nucleotide-binding protein G(I)/G(S)/G(O) subunit gamma-4 [K04541]
  130864579: guanine nucleotide-binding protein G(I)/G(S)/G(O) subunit gamma-5 [K04542]
  130876612: guanine nucleotide-binding protein G(I)/G(S)/G(O) subunit gamma-7 [K04543]
  130867342: guanine nucleotide-binding protein G(I)/G(S)/G(O) subunit gamma-10 [K04545]
  Gng10 (130888047): guanine nucleotide-binding protein G(I)/G(S)/G(O) subunit gamma-10 [K04545]
  130888213: guanine nucleotide-binding protein G(I)/G(S)/G(O) subunit gamma-11 [K04546]
  Gngt1 (130885875): guanine nucleotide-binding protein G(T) subunit gamma-T1 [K04548]
  Gngt2 (130877417): guanine nucleotide-binding protein G(I)/G(S)/G(O) subunit gamma-T2 [K04549]
  Grm5 (130865271): metabotropic glutamate receptor 5 [K04604]
  Grm2 (130872959): metabotropic glutamate receptor 2 [K04605]
  Grm3 (130866734): metabotropic glutamate receptor 3 [K04606]
  Grm4 (130890455): metabotropic glutamate receptor 4 [K04607]
  Grm6 (130878817): metabotropic glutamate receptor 6 [K04608]
  Grm7 (130873743): metabotropic glutamate receptor 7 [K04609]
  Grm8 (130874716): metabotropic glutamate receptor 8 [K04610]
  Gabbr2 (130888017): gamma-aminobutyric acid type B receptor [K04615]
  Gabbr1 (130890449): gamma-aminobutyric acid type B receptor [K04615]
  Gnai1 (130866963): guanine nucleotide-binding protein G(i) subunit alpha [K04630]
  Gnai2 (130872781): guanine nucleotide-binding protein G(i) subunit alpha [K04630]
  Gnai3 (130890223): guanine nucleotide-binding protein G(i) subunit alpha [K04630]
  130881613: guanine nucleotide-binding protein G(s) subunit alpha [K04632]
  Gnal (130886506): guanine nucleotide-binding protein G(olf) subunit alpha [K04633]
  130879335: guanine nucleotide-binding protein G(q) subunit alpha [K04634]
  Chrna3 (130872995): nicotinic acetylcholine receptor alpha-3 [K04805]
  Chrna4 (130881695): nicotinic acetylcholine receptor alpha-4 [K04806]
  Chrna6 (130862865): nicotinic acetylcholine receptor alpha-6 [K04808]
  Chrna7 (130865514): nicotinic acetylcholine receptor alpha-7 [K04809]
  Chrnb2 (130890238): nicotinic acetylcholine receptor beta-2 [K04813]
  Chrnb4 (130872945): nicotinic acetylcholine receptor beta-4 [K04815]
  Htr3a (130873499): 5-hydroxytryptamine receptor 3 [K04819]
  Htr3b (130873800): 5-hydroxytryptamine receptor 3 [K04819]
  Slc6a2 (130863310): solute carrier family 6 (neurotransmitter transporter, noradrenalin) member 2 [K05035]
  Slc6a3 (130887363): solute carrier family 6 (neurotransmitter transporter, dopamine) member 3 [K05036]
  Slc6a4 (130877942): solute carrier family 6 (neurotransmitter transporter, serotonin) member 4 [K05037]
  Slc6a5 (130865577): solute carrier family 6 (neurotransmitter transporter, glycine) member 5/9 [K05038]
  Slc6a9 (130883956): solute carrier family 6 (neurotransmitter transporter, glycine) member 5/9 [K05038]
  Slc6a11 (130872799): solute carrier family 6 (neurotransmitter transporter, GABA) member 11 [K05044]
  Slc6a12 (130874792): solute carrier family 6 (neurotransmitter transporter, betaine/GABA) member 12 [K05045]
  Slc6a13 (130873400): solute carrier family 6 (neurotransmitter transporter, GABA) member 13 [K05046]
  Gabra5 (130865181): gamma-aminobutyric acid receptor subunit alpha [K05175]
  Gabra3 (130867942): gamma-aminobutyric acid receptor subunit alpha [K05175]
  Gabra2 (130875767): gamma-aminobutyric acid receptor subunit alpha [K05175]
  Gabra4 (130875882): gamma-aminobutyric acid receptor subunit alpha [K05175]
  Gabra6 (130877338): gamma-aminobutyric acid receptor subunit alpha [K05175]
  Gabra1 (130878346): gamma-aminobutyric acid receptor subunit alpha [K05175]
  Gabrb3 (130865298): gamma-aminobutyric acid receptor subunit beta [K05181]
  Gabrb1 (130875618): gamma-aminobutyric acid receptor subunit beta [K05181]
  Gabrb2 (130878270): gamma-aminobutyric acid receptor subunit beta [K05181]
  Gabrd (130884484): gamma-aminobutyric acid receptor subunit delta [K05184]
  Gabrg3 (130865289): gamma-aminobutyric acid receptor subunit gamma [K05186]
  Gabrg1 (130875730): gamma-aminobutyric acid receptor subunit gamma [K05186]
  Gabrg2 (130877737): gamma-aminobutyric acid receptor subunit gamma [K05186]
  Gabrp (130878495): gamma-aminobutyric acid receptor subunit pi [K05189]
  Gabrr3 (130871975): gamma-aminobutyric acid receptor subunit rho [K05190]
  130887865: gamma-aminobutyric acid receptor subunit rho [K05190]
  Gabrr1 (130887890): gamma-aminobutyric acid receptor subunit rho [K05190]
  Gabrq (130868669): gamma-aminobutyric acid receptor subunit theta [K05192]
  Glra1 (130877686): glycine receptor alpha-1 [K05193]
  Glra3 (130862837): glycine receptor alpha-3 [K05195]
  Gria1 (130877133): glutamate receptor 1 [K05197]
  Gria2 (130866022): glutamate receptor 2 [K05198]
  Gria3 (130868241): glutamate receptor 3 [K05199]
  Gria4 (130873234): glutamate receptor 4 [K05200]
  Grik1 (130870955): glutamate receptor, ionotropic kainate 1 [K05201]
  Grik2 (130863327): glutamate receptor, ionotropic kainate 2 [K05202]
  Grik3 (130883480): glutamate receptor, ionotropic kainate 3 [K05203]
  Grik4 (130873174): glutamate receptor, ionotropic kainate 4 [K05204]
  Grik5 (130862286): glutamate receptor, ionotropic kainate 5 [K05205]
  Grin1 (130864812): glutamate receptor ionotropic, NMDA 1 [K05208]
  Grin2a (130876900): glutamate receptor ionotropic, NMDA 2A [K05209]
  Grin2c (130876809): glutamate receptor ionotropic, NMDA 2C [K05211]
  Grin2d (130868909): glutamate receptor ionotropic, NMDA 2D [K05212]
  Grin3b (130875724): glutamate receptor ionotropic, NMDA 3B [K05214]
  P2rx2 (130871678): P2X purinoceptor 2 [K05216]
  P2rx3 (130864747): P2X purinoceptor 3 [K05217]
  P2rx4 (130871111): P2X purinoceptor 4 [K05218]
  P2rx5 (130877894): P2X purinoceptor 5 [K05219]
  P2rx6 (130871126): P2X purinoceptor 6 [K05221]
  Pomc (130883495): proopiomelanocortin [K05228]
  Agrp (130863362): agouti related protein [K05231]
  Tac1 (130880373): tachykinin 1 [K05239]
  Slc1a2 (130881123): solute carrier family 1 (glial high affinity glutamate transporter), member 2 [K05613]
  Slc1a3 (130887300): solute carrier family 1 (glial high affinity glutamate transporter), member 3 [K05614]
  Slc1a6 (130881416): solute carrier family 1 (high affinity glutamate/aspartate transporter), member 6 [K05617]
  Slc1a7 (130883504): solute carrier family 1 (glutamate transporter), member 7 [K05618]
  Drd5 (130875844): dopamine receptor D5 [K05840]
  Plcb3 (130879697): phosphatidylinositol phospholipase C, beta [K05858; EC 3.1.4.11]
  Plcb4 (130881153): phosphatidylinositol phospholipase C, beta [K05858; EC 3.1.4.11]
  Plcb1 (130881178): phosphatidylinositol phospholipase C, beta [K05858; EC 3.1.4.11]
  Plcb2 (130881701): phosphatidylinositol phospholipase C, beta [K05858; EC 3.1.4.11]
  Adcy1 (130875491): adenylate cyclase 1 [K08041; EC 4.6.1.1]
  Adcy2 (130887307): adenylate cyclase 2 [K08042; EC 4.6.1.1]
  Adcy3 (130873203): adenylate cyclase 3 [K08043; EC 4.6.1.1]
  Adcy4 (130885219): adenylate cyclase 4 [K08044; EC 4.6.1.1]
  Adcy5 (130871078): adenylate cyclase 5 [K08045; EC 4.6.1.1]
  Adcy6 (130888520): adenylate cyclase 6 [K08046; EC 4.6.1.1]
  Adcy7 (130863342): adenylate cyclase 7 [K08047; EC 4.6.1.1]
  Adcy8 (130888580): adenylate cyclase 8 [K08048; EC 4.6.1.1]
  Adcy9 (130876878): adenylate cyclase 9 [K08049; EC 4.6.1.1]
  Slc18a1 (130862972): MFS transporter, DHA1 family, solute carrier family 18 (vesicular amine transporter), member A1/2 [K08155]
  Slc18a2 (130879832): MFS transporter, DHA1 family, solute carrier family 18 (vesicular amine transporter), member A1/2 [K08155]
  P2ry13 (130865806): P2Y purinoceptor 13 [K08388]
  Slc17a6 (130865227): MFS transporter, ACS family, solute carrier family 17 (sodium-dependent inorganic phosphate cotransporter), member 6/7/8 [K12302]
  Slc17a8 (130866437): MFS transporter, ACS family, solute carrier family 17 (sodium-dependent inorganic phosphate cotransporter), member 6/7/8 [K12302]
  Slc17a7 (130868985): MFS transporter, ACS family, solute carrier family 17 (sodium-dependent inorganic phosphate cotransporter), member 6/7/8 [K12302]
  Slc5a7 (130861928): solute carrier family 5 (high affinity choline transporter), member 7 [K14387]
  Slc18a3 (130874945): MFS transporter, DHA1 family, solute carrier family 18 (vesicular acetylcholine transporter), member A3 [K14636]
  Slc32a1 (130881599): solute carrier family 32 (vesicular inhibitory amino acid transporter) [K15015]
  Pdyn (130881549): proenkephalin B (prodynorphin) [K15840]
  Prkcb (130879156): classical protein kinase C beta type [K19662; EC 2.7.11.13]
  Prkcg (130869888): classical protein kinase C gamma type [K19663; EC 2.7.11.13]
